Acarbose and validamycin biosynthesis - Serratia ureilytica
KEGG pathway suri00525
Organism: Serratia ureilytica (Prokaryotes > Bacteria > Enterobacteria > Serratia)
Projected from a reference pathway through KEGG orthologs, so not all of it need apply to this organism.
Class: Metabolism > Biosynthesis of other secondary metabolites

## Reactions
* D-Glucose 1-phosphate => dTDP-glucose. dTTP + D-Glucose 1-phosphate <=> Diphosphate + dTDP-glucose (R02328, EC 2.7.7.24). Catalysed by glucose-1-phosphate thymidylyltransferase: rfbA (J0X03_23205).
* dTDP-glucose => dTDP-4-oxo-6-deoxy-D-glucose. dTDP-glucose <=> dTDP-4-oxo-6-deoxy-D-glucose + H2O (R06513, EC 4.2.1.46). Catalysed by dTDP-glucose 4,6-dehydratase: rffG (J0X03_23210).
